Gut microbiome atlas model msp_0863: Valine, leucine and isoleucine degradation
Organism: unclassified Lachnospiraceae (metagenomic species pangenome msp_0863)
4 reactions.
The model file names no subsystems; reactions are grouped by the subsystem or pathway that their identifiers have in BiGG, VMH, KEGG or MetaCyc, so a group may be only a fragment of its pathway.

- 2-Oxoglutarate + L-Leucine ⇌ L-Glutamate + 4MOP in the cytosol. L-Leucine:2-oxoglutarate aminotransferase (EC 2.6.1.42, 2.6.1.6, 2.6.1.67), no gene assigned.
- 2-Oxoglutarate + L-Valine ⇌ L-Glutamate + 3-Methyl-2-oxobutanoate in the cytosol. L-Valine:2-oxoglutarate aminotransferase (EC 2.6.1.42, 2.6.1.6), no gene assigned.
- 2-Oxoglutarate + L-Isoleucine ⇌ L-Glutamate + 3MOP in the cytosol. L-Isoleucine:2-oxoglutarate aminotransferase (EC 2.6.1.42), no gene assigned.
- ATP + Propionyl-CoA + H2CO3 → ADP + Phosphate + H+ + D-methylmalonyl-CoA in the cytosol. Propanoyl-CoA:carbon-dioxide ligase (ADP-forming) (EC 6.4.1.3), no gene assigned.